CASP4 inflammasome assembly

Organism: Drosophila melanogaster
Source: Reactome R-DME-9948001; GO: non-canonical inflammasome complex assembly (GO:0160075)

Inferred computationally, by protein orthology, from the curated human pathway; names of forms and residue numbers follow that pathway's proteins.

Parent pathway: Activation of inflammatory caspases

PMID: 30003588, 35458656, 37993712, 26375259, 32541830, 30694581, 27281216, 32109412, 28409545, 37558421, 35155966, 27383986, 29177860, 38103201, 38837391, 37993714, 32581219, 32554464, 36624349, 25119034, 27418190, 26375003, 30696842, 27339137, 34671164, 25964352

Steps, following the curated links (steps without a link are placed after those that make their inputs):

Step 1: CASP4 binds LPS micelles
Reaction: LPS micelles [bacterial outer membrane vesicle] + Dredd(-1-377) [cytosol] → CASP4:LPS micelles [cytosol]
Where:
  LPS micelles = lipopolysaccharide
  CASP4:LPS micelles = complex of LPS micelles, Dredd(-1-377)
PMID: 30003588, 35458656, 37993712, 38103201, 38837391, 37993714, 26375259, 32554464, 30694581, 27281216, 32109412, 28409545, 37558421, 36624349, 25119034, 27418190, 35155966, 26375003, 30696842, 34671164, 27339137, 27383986
Next: step 2

Step 2: CASP4 dimerizes
Reaction: CASP4:LPS micelles + Dredd(-1-377) → 2xCASP4:LPS micelles
Takes place in: cytosol
Inhibitors (-): CASP4:SERPINB1
Where:
  2xCASP4:LPS micelles = complex of LPS micelles, 2 Dredd(-1-377)
  CASP4:SERPINB1 = complex of Homologues of SERPINB1, Dredd(-1-377)
  Homologues of SERPINB1 = any of Dmel\CG43366(1-379), Spn42Db(1-379), Spn42Dc(1-379), Spn77Ba(1-379), Spn75F(1-379), Spn55B(1-379), nec(1-379), Spn47C(1-379), Spn42Da(1-379), Spn27A(1-379), Spn100A(1-379), Spn88Eb(1-379), Spn88Ea(1-379), Spn85F(1-379), Spn31A(1-379), Spn77Bc(1-379), Spn77Bb(1-379)
PMID: 30692621, 28409545, 26750439, 25119034, 34916628

Step 3: SERPINB1 binds CASP4
Reaction: Homologues of SERPINB1 + Dredd(-1-377) → CASP4:SERPINB1
Takes place in: cytosol
PMID: 30692621

Participating genes (18): CG43366, Dredd, Spn100A, Spn27A, Spn31A, Spn42Da, Spn42Db, Spn42Dc, Spn47C, Spn55B, Spn75F, Spn77Ba, Spn77Bb, Spn77Bc, Spn85F, Spn88Ea, Spn88Eb, nec